Organism: Notoacmeibacter ruber. Proteins placed by automatic annotation (unreviewed entries).

Sub-pathway: dinitrogen from nitrate
Step 2 of 4: nitrite reductase (NO-forming) (EC 1.7.2.1). Genes: nirK (D8780_06565, A0A3L7JBW7)
  nitric oxide + Fe(III)-[cytochrome c] + H2O = Fe(II)-[cytochrome c] + nitrite + 2 H(+) [RHEA:15233]

Pathway: nitrate reduction (denitrification) (nitrogen metabolism) in Notoacmeibacter ruber.
